EMBL GEMs Marinomonas mediterranea MMB 1: Nitrogen metabolism
Organism: Marinomonas mediterranea MMB 1
9 reactions and 5 genes.
The model file names no subsystems; reactions are grouped by the subsystem or pathway that their identifiers have in BiGG, VMH, KEGG or MetaCyc, so a group may be only a fragment of its pathway.

1. 4-(2-Aminoethyl)-1,2-benzenediol:oxygen oxidoreductase(deaminating)(flavin-containing) (42A12BOOXpp), EC 1.4.99.4
   Dopamine + H2O + O2 => 3,4-Dihydroxyphenylacetaldehyde + Hydrogen peroxide + Ammonium  (periplasm)

2. Allantoinase (ALLTN), EC 3.5.2.5
   Allantoin + H2O => Allantoate + H+  (cytosol)
   Genes: WP_013659363.1

3. Cyanate aminohydrolase (CYNTAH), EC 4.2.1.104
   Cyanate + 3 H+ + Bicarbonate => 2 CO2 + Ammonium  (cytosol)

4. GLYCL 2 (GLYCL_2), EC 2.1.2.10
   CO2 + 5,10-Methylenetetrahydrofolate + NADH + Ammonium => Glycine + NAD+ + 5,6,7,8-Tetrahydrofolate  (cytosol)
   Genes: WP_013661326.1

5. Nitrate reductase (Menaquinol-8) (periplasm) (NO3R2bpp), EC 1.7.99.4
   Menaquinol 8 [cytosol] + Nitrate [periplasm] => Menaquinone 8 [cytosol] + H2O [periplasm] + Nitrite [periplasm]

6. Nitric oxide dioxygenase (NODOx), EC 1.14.12.17
   NADH + 2 Nitric oxide + 2 O2 => H+ + NAD+ + 2 Nitrate  (cytosol)
   Genes: WP_013659285.1

7. Ferredoxin-nitrate reductase (NAR_syn), EC 1.7.7.2
   2 H+ + Nitrate + 2 Reduced ferredoxin => H2O + Nitrite + 2 Oxidized ferredoxin  (cytosol)
   Genes: WP_013662973.1

8. Nitric oxide dioxygenase (NODOy), EC 1.14.12.17
   NADPH + 2 Nitric oxide + 2 O2 => H+ + NADP+ + 2 Nitrate  (cytosol)
   Genes: WP_013659285.1

9. Ureidoglycolate hydrolase (UGLYCH), EC 3.5.3.19
   2 H+ + H2O + (-)-Ureidoglycolate => CO2 + Glyoxylate + 2 Ammonium  (cytosol)
   Genes: WP_013659367.1